Pyridoxal 5'-phosphate salvage pathway

Organism: Triticum timopheevii subsp. timopheevii
Source: Plant Reactome R-TTI-1119534; GO: pyridoxal 5'-phosphate salvage (GO:0009443)

Inferred computationally, by protein orthology, from the curated rice pathway; names of forms and residue numbers follow that pathway's proteins.

Parent pathway: Cofactor biosyntheses

Steps, following the curated links (steps without a link are placed after those that make their inputs):

(1) ATP+pyridoxamine->ADP+pyridoxamine 5'-phosphate
ATP + PXA → PXAP + ADP
Compartment: cytosol
Enzyme or catalyst: Homologues of pyridoxal kinase (LOC_OS12G40830.1), pyridoxal kinase activity (EC 2.7.1.35)
Where:
  PXA = pyridoxamine
  PXAP = pyridoxamine 5'-phosphate
  Homologues of pyridoxal kinase (LOC_OS12G40830.1) = any of Tritim_EIv0.3_0927730, Tritim_EIv0.3_1051760
Followed by: step 2

(2) Pyridoxamine-phosphate oxidase
PXAP + H2O + O2 → H2O2 + NH3 + PXLP
Compartment: cytosol
Enzyme or catalyst: pyridoxal 5'-phosphate synthase, pyridoxamine phosphate oxidase activity (EC 1.4.3.5)
Where:
  PXLP = pyridoxal 5'-phosphate(2-)
  pyridoxal 5'-phosphate synthase = any of Homologues of pyridoxamine 5'-phosphate oxidase family protein (LOC_OS03G02450.1), Homologues of pyridoxamine 5'-phosphate oxidase family protein (LOC_OS10G23120.1)
  Homologues of pyridoxamine 5'-phosphate oxidase family protein (LOC_OS03G02450.1) = any of Tritim_EIv0.3_0906320, Tritim_EIv0.3_0906580, Tritim_EIv0.3_1025480, Tritim_EIv0.3_1025600
  Homologues of pyridoxamine 5'-phosphate oxidase family protein (LOC_OS10G23120.1) = any of Tritim_EIv0.3_1324220, Tritim_EIv0.3_1215940

(3) pyridoxal 5'-phosphate synthase
PDXP + O2 → H2O2 + PXLP
Compartment: cytosol
Enzyme or catalyst: pyridoxal 5'-phosphate synthase, pyridoxamine phosphate oxidase activity (EC 1.4.3.5)
Where:
  PDXP = pyridoxine 5'-phosphate

(4) Pyridoxal kinase
ATP + PXL → ADP + PXLP
Compartment: cytosol
Enzyme or catalyst: Homologues of pyridoxal kinase (LOC_OS12G40830.1), pyridoxal kinase activity (EC 2.7.1.35)
Where:
  PXL = pyridoxal

Genes (8): Tritim_EIv0.3_0906320, Tritim_EIv0.3_0906580, Tritim_EIv0.3_0927730, Tritim_EIv0.3_1025480, Tritim_EIv0.3_1025600, Tritim_EIv0.3_1051760, Tritim_EIv0.3_1215940, Tritim_EIv0.3_1324220